Pathway: Oxidative phosphorylation - Galeopterus variegatus (Sunda flying lemur)
KEGG pathway gvr00190
Organism: Galeopterus variegatus (Sunda flying lemur) (Eukaryotes > Animals > Mammals > Dermoptera)
Genes are placed on KEGG's reference pathway by orthology. The organism may not use every step.
Class: Metabolism > Energy metabolism

## Reactions
* Succinate + Quinone => Fumarate + Hydroquinone. Quinone + Succinate <=> Hydroquinone + Fumarate (R02164, EC 1.3.5.1). Catalysed by succinate dehydrogenase (ubiquinone) flavoprotein subunit: SDHA (103595526); succinate dehydrogenase (ubiquinone) iron-sulfur subunit: SDHB (103598851); succinate dehydrogenase (ubiquinone) membrane anchor subunit: SDHD (103594389).
* Ubiquinone + NADH + H+ => Ubiquinol + NAD+. Ubiquinone + NADH + H+ + 4 H+ <=> Ubiquinol + NAD+ + 4 H+ (R11945, EC 7.1.1.2). Catalysed by NADH-ubiquinone oxidoreductase chain 1: ND1 (804978); NADH-ubiquinone oxidoreductase chain 2: ND2 (804979); NADH-ubiquinone oxidoreductase chain 3: ND3 (804971); NADH-ubiquinone oxidoreductase chain 4: ND4 (804968); NADH-ubiquinone oxidoreductase chain 4L: ND4L (804972); NADH-ubiquinone oxidoreductase chain 5: ND5 (804980); NADH-ubiquinone oxidoreductase chain 6: ND6 (804970); NADH dehydrogenase (ubiquinone) Fe-S protein 1: NDUFS1 (103607103); NADH dehydrogenase (ubiquinone) Fe-S protein 2: NDUFS2 (103596554); NADH dehydrogenase (ubiquinone) Fe-S protein 3: NDUFS3 (103600926); NADH dehydrogenase (ubiquinone) Fe-S protein 7: NDUFS7 (103586711); NADH dehydrogenase (ubiquinone) Fe-S protein 8: NDUFS8 (103597992); NADH dehydrogenase (ubiquinone) flavoprotein 1: NDUFV1 (103597995); NADH dehydrogenase (ubiquinone) flavoprotein 2: NDUFV2 (103605247), 103607466.
* Ubiquinone + Succinate <=> Ubiquinol + Fumarate (R13223, EC 1.3.5.1). Catalysed by succinate dehydrogenase (ubiquinone) flavoprotein subunit: SDHA; succinate dehydrogenase (ubiquinone) iron-sulfur subunit: SDHB.

## Other genes on the map
* NDUFV3 (103581319): NADH dehydrogenase [ubiquinone] flavoprotein 3, mitochondrial isoform X1 [K03944]
* ATP6V1G3 (103582193): V-type proton ATPase subunit G 3 isoform X1 [K02152]
* NDUFB9 (103583202): NADH dehydrogenase [ubiquinone] 1 beta subcomplex subunit 9 [K03965]
* 103584460: NADH dehydrogenase (ubiquinone) 1 beta subcomplex subunit 4 [K03960]
* 103584920: ubiquinol-cytochrome c reductase core subunit 1 [K00414]
* NDUFS5 (103584995): NADH dehydrogenase [ubiquinone] iron-sulfur protein 5 [K03938]
* NDUFC2 (103585136): NADH dehydrogenase [ubiquinone] 1 subunit C2 isoform X1 [K03968]
* NDUFB7 (103585144): NADH dehydrogenase [ubiquinone] 1 beta subcomplex subunit 7 [K03963]
* ATP5PD (103585162): ATP synthase subunit d, mitochondrial isoform X1 [K02138]
* ATP6V0C (103585342): V-type proton ATPase 16 kDa proteolipid subunit [K02155]
* 103585471: ubiquinol-cytochrome c reductase subunit 6 [K00416]
* ATP6V0D1 (103586386): V-type proton ATPase subunit d 1 [K02146]
* 103586621: cytochrome c oxidase subunit 5b [K02265]
* 103586635: cytochrome c oxidase subunit 4 [K02263]
* ATP5F1D (103586725): ATP synthase subunit delta, mitochondrial [K02134]
* NDUFB5 (103586777): NADH dehydrogenase [ubiquinone] 1 beta subcomplex subunit 5, mitochondrial [K03961]
* NDUFAB1 (103586913): acyl carrier protein, mitochondrial [K03955]
* 103586941: ubiquinol-cytochrome c reductase subunit 7 [K00417]
* ATP5MC1 (103587444): ATP synthase F(0) complex subunit C1, mitochondrial isoform X1 [K02128]
* 103587800: cytochrome c oxidase subunit 6a [K02266]
* COX7A2L (103587990): cytochrome c oxidase subunit 7a [K02270]
* NDUFA13 (103588127): NADH dehydrogenase [ubiquinone] 1 alpha subcomplex subunit 13 isoform X1 [K11353]
* 103588620: protoheme IX farnesyltransferase, mitochondrial [K02257; EC 2.5.1.141]
* ATP6V0B (103588644): V-type proton ATPase 21 kDa proteolipid subunit [K03661]
* NDUFA5 (103588939): NADH dehydrogenase [ubiquinone] 1 alpha subcomplex subunit 5 [K03949]
* ATP5PO (103589048): ATP synthase subunit O, mitochondrial [K02137]
* ATP5MF (103589489): ATP synthase subunit f, mitochondrial [K02130]
* 103589608: ubiquinol-cytochrome c reductase subunit 8 [K00418]
* 103589664: ubiquinol-cytochrome c reductase cytochrome c1 subunit [K00413]
* ATP6V0A1 (103589834): V-type proton ATPase 116 kDa subunit a isoform 1 [K02154]
* ATP5PB (103589884): ATP synthase F(0) complex subunit B1, mitochondrial [K02127]
* NDUFA8 (103589935): NADH dehydrogenase [ubiquinone] 1 alpha subcomplex subunit 8 [K03952]
* ATP6V1H (103589961): V-type proton ATPase subunit H [K02144]
* COX15 (103590006): cytochrome c oxidase assembly protein COX15 homolog isoform X1 [K02259; EC 1.17.99.9]
* ATP6V1C2 (103590018): V-type proton ATPase subunit C 2 [K02148]
* 103590229: cytochrome c [K08738]
* ATP6V0D2 (103590345): V-type proton ATPase subunit d 2 [K02146]
* ATP5F1A (103590559): ATP synthase subunit alpha, mitochondrial [K02132]
* ATP4B (103590632): potassium-transporting ATPase subunit beta [K01543; EC 7.2.2.19]
* ATP6V1F (103590990): V-type proton ATPase subunit F [K02151]
* 103591773: cytochrome c oxidase subunit 7a [K02270]
* NDUFA6 (103591833): NADH dehydrogenase [ubiquinone] 1 alpha subcomplex subunit 6 [K03950]
* COXFA4 (103592075): NADH dehydrogenase [ubiquinone] 1 alpha subcomplex subunit 4 [K03948]
* 103592176: LOW QUALITY PROTEIN: inorganic pyrophosphatase 2, mitochondrial-like [K01507; EC 3.6.1.1]
* ATP5MG (103592273): ATP synthase subunit g, mitochondrial [K02140]
* NDUFB11 (103592332): NADH dehydrogenase [ubiquinone] 1 beta subcomplex subunit 11, mitochondrial [K11351]
* 103592478: NADH dehydrogenase (ubiquinone) 1 subunit C1 [K03967]
* ATP5F1B (103592680): ATP synthase subunit beta, mitochondrial [K02133; EC 7.1.2.2]
* 103592711: ubiquinol-cytochrome c reductase subunit 9 [K00419]
* 103592799: cytochrome c oxidase subunit 7a [K02270]
* ATP5MC2 (103593064): ATP synthase F(0) complex subunit C2, mitochondrial isoform X1 [K02128]
* ATP6V1C1 (103593148): V-type proton ATPase subunit C 1 [K02148]
* ATP6V1D (103593353): V-type proton ATPase subunit D [K02149]
* NDUFA9 (103593617): NADH dehydrogenase [ubiquinone] 1 alpha subcomplex subunit 9, mitochondrial [K03953]
* 103593735: cytochrome c oxidase subunit 7a [K02270]
* 103594089: cytochrome c oxidase subunit 4 [K02263]
* ATP6V1B1 (103594440): V-type proton ATPase subunit B, kidney isoform [K02147]
* NDUFB1 (103594734): NADH dehydrogenase [ubiquinone] 1 beta subcomplex subunit 1 [K03957]
* ATP6V1E1 (103594926): V-type proton ATPase subunit E 1 [K02150]
* 103595270: V-type H+-transporting ATPase subunit G [K02152]
* 103595390: cytochrome c oxidase assembly protein subunit 17 [K02260]
* NDUFB8 (103595679): NADH dehydrogenase [ubiquinone] 1 beta subcomplex subunit 8, mitochondrial isoform X1 [K03964]
* COXFA4L2 (103596097): NADH dehydrogenase [ubiquinone] 1 alpha subcomplex subunit 4-like 2 [K03948]
* NDUFB2 (103596179): NADH dehydrogenase [ubiquinone] 1 beta subcomplex subunit 2, mitochondrial [K03958]
* NDUFB4 (103596263): NADH dehydrogenase [ubiquinone] 1 beta subcomplex subunit 4 [K03960]
* ATP6V1A (103596458): V-type proton ATPase catalytic subunit A isoform X1 [K02145; EC 7.1.2.2]
* ATP6V1G1 (103596704): V-type proton ATPase subunit G 1 [K02152]
* ATP6V1E2 (103596729): V-type proton ATPase subunit E 2 isoform X1 [K02150]
* NDUFS4 (103597123): NADH dehydrogenase [ubiquinone] iron-sulfur protein 4, mitochondrial [K03937]
* 103597330: NADH dehydrogenase (ubiquinone) Fe-S protein 5 [K03938]
* NDUFB10 (103597760): NADH dehydrogenase [ubiquinone] 1 beta subcomplex subunit 10 [K03966]
* TCIRG1 (103597991): V-type proton ATPase 116 kDa subunit a isoform 3 [K02154]
* NDUFS6 (103598152): NADH dehydrogenase [ubiquinone] iron-sulfur protein 6, mitochondrial [K03939]
* NDUFA7 (103599762): NADH dehydrogenase [ubiquinone] 1 alpha subcomplex subunit 7 isoform X1 [K03951]
* ATP6V0E2 (103600592): V-type proton ATPase subunit e 2 [K02153]
* ATP5F1C (103600619): ATP synthase subunit gamma, mitochondrial isoform X1 [K02136]
* ATP6V1B2 (103600758): V-type proton ATPase subunit B, brain isoform [K02147]
* 103600810: cytochrome c oxidase assembly protein subunit 11 [K02258]
* 103600935: cytochrome b-c1 complex subunit Rieske, mitochondrial [K00411; EC 7.1.1.8]
* NDUFA2 (103601439): NADH dehydrogenase [ubiquinone] 1 alpha subcomplex subunit 2 [K03946]
* 103601446: cytochrome c oxidase subunit 6b [K02267]
* ATP4A (103601451): potassium-transporting ATPase alpha chain 1 isoform X1 [K01542; EC 7.2.2.19]
* NDUFA11 (103602496): NADH dehydrogenase [ubiquinone] 1 alpha subcomplex subunit 11 [K03956]
* NDUFB6 (103603406): NADH dehydrogenase [ubiquinone] 1 beta subcomplex subunit 6 [K03962]
* NDUFA12 (103603478): NADH dehydrogenase [ubiquinone] 1 alpha subcomplex subunit 12 [K11352]
* 103603703: ubiquinol-cytochrome c reductase core subunit 2 [K00415]
* 103603975: cytochrome c oxidase subunit 5a [K02264]
* ATP5PF (103604170): ATP synthase-coupling factor 6, mitochondrial [K02131]
* ATP6AP1 (103604378): V-type proton ATPase subunit S1 [K03662]
* NDUFA1 (103605455): NADH dehydrogenase [ubiquinone] 1 alpha subcomplex subunit 1 [K03945]
* ATP5MC3 (103605536): ATP synthase F(0) complex subunit C3, mitochondrial [K02128]
* 103605587: V-type proton ATPase 116 kDa subunit a isoform 4 [K02154]
* 103606023: ubiquinol-cytochrome c reductase subunit 10 [K00420]
* ATP6V1G2 (103606061): V-type proton ATPase subunit G 2 [K02152]
* LHPP (103606435): phospholysine phosphohistidine inorganic pyrophosphate phosphatase [K11725; EC 3.6.1.1, 3.1.3.-]
* NDUFB3 (103606578): NADH dehydrogenase [ubiquinone] 1 beta subcomplex subunit 3 [K03959]
* 103606739: cytochrome c oxidase subunit 6b [K02267]
* ATP6V0A2 (103606790): V-type proton ATPase 116 kDa subunit a isoform 2 [K02154]
* NDUFA3 (103606874): NADH dehydrogenase [ubiquinone] 1 alpha subcomplex subunit 3 [K03947]
* ATP12A (103607310): potassium-transporting ATPase alpha chain 2 [K01544; EC 7.2.2.19]
* PPA1 (103607421): inorganic pyrophosphatase [K01507; EC 3.6.1.1]
* NDUFC1 (103608283): NADH dehydrogenase [ubiquinone] 1 subunit C1, mitochondrial [K03967]
* ATP6V0E1 (103608630): V-type proton ATPase subunit e 1 [K02153]
* ATP5F1E (103608876): ATP synthase subunit epsilon, mitochondrial [K02135]
* NDUFA10 (103609893): NADH dehydrogenase [ubiquinone] 1 alpha subcomplex subunit 10, mitochondrial [K03954]
* 103609950: cytochrome c oxidase subunit 7b [K02271]
* 103610678: cytochrome c [K08738]
* 103610882: cytochrome c oxidase subunit 8 [K02273]
* COX2 (804969): cytochrome c oxidase subunit II [K02261]
* ATP8 (804973): ATP synthase F0 subunit 8 [K02125]
* ATP6 (804974): ATP synthase F0 subunit 6 [K02126]
* COX1 (804975): cytochrome c oxidase subunit I [K02256; EC 7.1.1.9]
* CYTB (804976): cytochrome b [K00412]
* COX3 (804977): cytochrome c oxidase subunit III [K02262]

## Compounds on the reference map, across all species
H2O; ATP; NAD+; NADH; Oxygen; ADP; Orthophosphate; Diphosphate; Succinate; H+; Fumarate; Triphosphate

## Modules complete in this genome
* NADH:ubiquinone oxidoreductase, mitochondria (M00142)
* NADH dehydrogenase (ubiquinone) Fe-S protein/flavoprotein complex, mitochondria (M00143)
* NADH dehydrogenase (ubiquinone) 1 alpha subcomplex (M00146)
* NADH dehydrogenase (ubiquinone) 1 beta subcomplex (M00147)
* Cytochrome bc1 complex respiratory unit (M00151)
* Cytochrome bc1 complex (M00152)
* V-type ATPase, eukaryotes (M00160)
